Protein homeostasis > ubiquitin-proteasome system > 26S proteasome > 20S core particle > alpha-type components > component alpha type-2
Avicennia marina, MapMan bin assignment (PLAZA 5.0)

Identifier: 19.2.5.1.1.2
Parent bin: Protein homeostasis > ubiquitin-proteasome system > 26S proteasome > 20S core particle > alpha-type components

Genes assigned to this bin (2):
- MSTRG.13078
- MSTRG.14567
